RNA biosynthesis > RNA polymerase II-dependent transcription > transcription co-activation > MEDIATOR complex > other components
Davidia involucrata, MapMan bin assignment (PLAZA 5.0)

Identifier: 15.3.4.4.5
Parent bin: RNA biosynthesis > RNA polymerase II-dependent transcription > transcription co-activation > MEDIATOR complex
Child terms with annotated genes: RNA biosynthesis > RNA polymerase II-dependent transcription > transcription co-activation > MEDIATOR complex > other components > component MED25 (3); RNA biosynthesis > RNA polymerase II-dependent transcription > transcription co-activation > MEDIATOR complex > other components > component MED26 (2); RNA biosynthesis > RNA polymerase II-dependent transcription > transcription co-activation > MEDIATOR complex > other components > component MED34 (1)

RNA biosynthesis > RNA polymerase II-dependent transcription > transcription co-activation > MEDIATOR complex > other components > component MED25 (3):
Dinv04490, Dinv21122, Dinv40427

RNA biosynthesis > RNA polymerase II-dependent transcription > transcription co-activation > MEDIATOR complex > other components > component MED26 (2):
Dinv08254, Dinv21482

RNA biosynthesis > RNA polymerase II-dependent transcription > transcription co-activation > MEDIATOR complex > other components > component MED34 (1):
- Dinv09439
